A KEGG organism pathway
Organism: Thrips palmi (melon thrips) (Eukaryotes > Animals > Insects > other Insecta)
Projected from a reference pathway through KEGG orthologs, so not all of it need apply to this organism.

[Interactions and regulation (reference wiring, genes placed by orthology)]
* wb group (wb, LanA, LanB1, LanB2) activates mys.
* Col4a1/117641136 [COL2A]/117651958 [COL4A] activates mys.
* wb group activates mys.
* Col4a1/117641136 [COL2A]/117651958 [COL4A] activates mys.
* wb group activates mys.
* Tsp activates mys.
* wb group activates mys.
* Tsp activates mys.
* Col4a1/117641136 [COL2A]/117651958 [COL4A] activates mys.
* Col4a1/117641136 [COL2A]/117651958 [COL4A] activates mys.
* wb group activates mys.
* Tsp activates mys.
* Col4a1 group (Col4a1, Tsp, wb, LanA, LanB1, LanB2, 117641136 [COL2A], 117651958 [COL4A]) activates mys.
* mys activates cher/117643452 [FLNA], rhea, Vinc, Pax, Actn, the complex of parvin + stck + Ilk, Fak and Src64B.
* Pax activates 117644089 [ACTB_G1] group (117644089 [ACTB_G1], 117646105 [ACTB_G1], 117646803 [ACTB_G1], 117647125 [ACTB_G1], 117647126 [ACTB_G1]).
* Vinc activates 117644089 [ACTB_G1] group.
* rhea activates 117644089 [ACTB_G1] group.
* cher/117643452 [FLNA] activates 117644089 [ACTB_G1] group.
* The complex of parvin + stck + Ilk activates 117644089 [ACTB_G1] group.
* Actn activates 117644089 [ACTB_G1] group.
* Src64B activates Pi3K21B/Pi3K92E.
* Pi3K21B/Pi3K92E indirectly activates Akt.
* Akt activates Tor by phosphorylation.
* Fak activates Pi3K21B/Pi3K92E.
* Ilk activates Akt by phosphorylation.
* RhoL/Mtl/117646446 [RAC1] indirectly activates 117644089 [ACTB_G1] group.
* Cdc42 indirectly activates 117644089 [ACTB_G1] group.
* 117650445 [IGF1] activates Egfr/Pvr/117641970 [IGF1R].
* Egfr/Pvr/117641970 [IGF1R] binds dock.
* dock binds stck.

[Genes]
* Pi3K92E (117649659): phosphatidylinositol 4,5-bisphosphate 3-kinase catalytic subunit delta isoform [K00922; EC 2.7.1.153]
* arm (117644272): catenin beta 1 [K02105]
* Pi3K21B (117651645): phosphatidylinositol 3-kinase regulatory subunit alpha isoform X1 [K02649]
* Egfr (117653548): epidermal growth factor receptor isoform X1 [K04361; EC 2.7.10.1]
* RhoL (117643276): ras-like GTP-binding protein RhoL [K04392]
* 117646446: ras-related protein Rac1 isoform X1 [K04392]
* Mtl (117654115): ras-related C3 botulinum toxin substrate 1 [K04392]
* Cdc42 (117653318): cdc42 homolog [K04393]
* 117643452: LOW QUALITY PROTEIN: filamin-B-like [K04437]
* cher (117644374): filamin-A isoform X1 [K04437]
* Akt (117640730): RAC serine/threonine-protein kinase [K04456; EC 2.7.11.1]
* Tsp (117648150): cartilage oligomeric matrix protein isoform X1 [K04659]
* 117641970: uncharacterized protein LOC117641970 [K05087; EC 2.7.10.1]
* Pvr (117650510): vascular endothelial growth factor receptor 1 isoform X1 [K05096; EC 2.7.10.1]
* 117650445: uncharacterized protein LOC117650445 [K05459]
* LanB2 (117640046): laminin, gamma 1 [K05635]
* LanB1 (117644559): laminin, beta 1 [K05636]
* wb (117641218): laminin, alpha 1/2 [K05637]
* 117644089: actin-3-like [K05692]
* 117646105: actin-5C [K05692]
* 117646803: actin, muscle-type A2-like [K05692]
* 117647125: actin, muscle-like [K05692]
* 117647126: actin, muscle isoform X1 [K05692]
* Actn (117639770): alpha-actinin, sarcomeric isoform X1 [K05699]
* Vinc (117653229): vinculin isoform X1 [K05700]
* Src64B (117650629): tyrosine-protein kinase Src64B [K05704; EC 2.7.10.2]
* mys (117650058): integrin beta-PS isoform X1 [K05719]
* Fak (117650382): focal adhesion kinase 1 isoform X1 [K05725; EC 2.7.10.2]
* Pax (117651525): paxillin [K05760]
* Col4a1 (117651708): collagen alpha-2(IV) chain [K06237]
* 117651958: collagen alpha-5(IV) chain-like [K06237]
* LanA (117639890): laminin, alpha 3/5 [K06240]
* rhea (117652925): talin-1 isoform X1 [K06271]
* Ilk (117653502): integrin-linked protein kinase [K06272; EC 2.7.11.1]
* parvin (117653125): beta-parvin [K06275]
* Tor (117646869): serine/threonine-protein kinase mTOR [K07203; EC 2.7.11.1]
* 117641136: collagen type II alpha [K19719]
* dock (117642126): NCK adaptor protein 2 [K19862]
* stck (117651383): LIM and senescent cell antigen-like-containing domain protein 1/2 [K23354]

Name of this pathway: Integrin signaling - Thrips palmi (melon thrips)
KEGG pathway tpal04518
